A KEGG organism pathway
Organism: Gloeobacter kilaueensis (Prokaryotes > Bacteria > Cyanobacteriota > Gloeobacter)
Projected from a reference pathway through KEGG orthologs, so not all of it need apply to this organism.

[Reaction sequence 1]
(1) D-Glucose 1-phosphate => dTDP-glucose. dTTP + D-Glucose 1-phosphate <=> Diphosphate + dTDP-glucose (R02328, EC 2.7.7.24). Catalysed by glucose-1-phosphate thymidylyltransferase: rfbA (GKIL_3151).
(2) dTDP-glucose => dTDP-4-oxo-6-deoxy-D-glucose. dTDP-glucose <=> dTDP-4-oxo-6-deoxy-D-glucose + H2O (R06513, EC 4.2.1.46). Catalysed by dTDP-glucose 4,6-dehydratase: rfbB (GKIL_3153).
(3) dTDP-4-oxo-6-deoxy-D-glucose <=> dTDP-4-dehydro-beta-L-rhamnose (R06514, EC 5.1.3.13). Catalysed by dTDP-4-dehydrorhamnose 3,5-epimerase: rfbC (GKIL_0449).
(4) dTDP-4-dehydro-beta-L-rhamnose => dTDP-L-rhamnose. dTDP-L-rhamnose + NADP+ <=> dTDP-4-dehydro-beta-L-rhamnose + NADPH + H+ (R02777, EC 1.1.1.133). Catalysed by dTDP-4-dehydrorhamnose reductase: rfbD (GKIL_3154), rfbD (GKIL_4436).

[Reaction sequence 2]
(1) GDP-mannose => GDP-4-dehydro-6-deoxy-D-mannose. GDP-mannose <=> GDP-4-dehydro-6-deoxy-D-mannose + H2O (R00888, EC 4.2.1.47). Catalysed by GDPmannose 4,6-dehydratase: gmd (GKIL_0287), GKIL_1945.
(2) GDP-4-dehydro-6-deoxy-D-mannose => GDP-L-fucose. GDP-L-fucose + NADP+ <=> GDP-4-dehydro-6-deoxy-D-mannose + NADPH + H+ (R05692, EC 1.1.1.271). Catalysed by GDP-L-fucose synthase: fcl (GKIL_0288).

[Reaction sequence 3 (genes listed for only part of it)]
(1) D-Glucose 1-phosphate <=> CDP-glucose. CTP + D-Glucose 1-phosphate <=> Diphosphate + CDP-glucose (R00956, EC 2.7.7.33). Catalysed by glucose-1-phosphate cytidylyltransferase: rfbF (GKIL_1903).
(2) CDP-glucose => CDP-4-dehydro-6-deoxy-D-glucose. CDP-glucose <=> CDP-4-dehydro-6-deoxy-D-glucose + H2O (R02426, EC 4.2.1.45). Catalysed by CDP-glucose 4,6-dehydratase: GKIL_1902.
(3) CDP-4-dehydro-6-deoxy-D-glucose => CDP-4-dehydro-3,6-dideoxy-D-glucose. CDP-4-dehydro-3,6-dideoxy-D-glucose + NAD+ + H2O <=> CDP-4-dehydro-6-deoxy-D-glucose + NADH + H+ (R03391, EC 1.17.1.1). Catalysed by CDP-4-dehydro-6-deoxyglucose reductase, E1: rfbH (GKIL_1901). Alternatively: CDP-4-dehydro-3,6-dideoxy-D-glucose + NADP+ + H2O <=> CDP-4-dehydro-6-deoxy-D-glucose + NADPH + H+ (R03392, EC 1.17.1.1). Catalysed by CDP-4-dehydro-6-deoxyglucose reductase, E1: rfbH.
(4) CDP-4-dehydro-3,6-dideoxy-D-glucose => CDP-3,6-dideoxy-D-glucose. Reaction R04265. No gene is listed for this step.
(5) CDP-3,6-dideoxy-D-glucose <=> CDP-3,6-dideoxy-D-mannose (R04266, EC 5.1.3.10). Catalysed by CDP-paratose 2-epimerase: GKIL_4274, rfbE (GKIL_1591).

[Reaction sequence 4 (genes listed for only part of it)]
(1) UDP-N-acetyl-alpha-D-glucosamine => UDP-N-acetyl-2-amino-2-deoxy-D-glucuronate. UDP-N-acetyl-alpha-D-glucosamine + 2 NAD+ + H2O <=> UDP-N-acetyl-2-amino-2-deoxy-D-glucuronate + 2 NADH + 2 H+ (R00421, EC 1.1.1.136). Catalysed by UDP-N-acetyl-D-glucosamine dehydrogenase: GKIL_0464.
(2) UDP-N-acetyl-2-amino-2-deoxy-D-glucuronate => UDP-2-acetamido-2-deoxy-alpha-D-ribo-hex-3-uluronate. Reaction R10140. No gene is listed for this step.
(3) UDP-2-acetamido-2-deoxy-alpha-D-ribo-hex-3-uluronate => UDP-2-acetamido-3-amino-2,3-dideoxy-alpha-D-glucuronate. Reaction R10141. No gene is listed for this step.
(4) UDP-2-acetamido-3-amino-2,3-dideoxy-alpha-D-glucuronate => UDP-2,3-diacetamido-2,3-dideoxy-alpha-D-glucuronate. Acetyl-CoA + UDP-2-acetamido-3-amino-2,3-dideoxy-alpha-D-glucuronate <=> CoA + UDP-2,3-diacetamido-2,3-dideoxy-alpha-D-glucuronate (R10100, EC 2.3.1.201). Catalysed by UDP-2-acetamido-3-amino-2,3-dideoxy-glucuronate N-acetyltransferase: wbpD (GKIL_0480).
(5) UDP-2,3-diacetamido-2,3-dideoxy-alpha-D-glucuronate <=> UDP-2,3-diacetamido-2,3-dideoxy-alpha-D-mannuronate (R09600, EC 5.1.3.23). Catalysed by UDP-GlcNAc3NAcA epimerase: wecB (GKIL_0481).

[Further reactions]
UDP-glucose => UDP-glucuronate. UDP-glucose + H2O + 2 NAD+ <=> UDP-glucuronate + 2 NADH + 2 H+ (R00286, EC 1.1.1.22). Catalysed by UDPglucose 6-dehydrogenase: ugd (GKIL_2342).
UDP-N-acetyl-alpha-D-glucosamine <=> UDP-N-acetyl-D-mannosamine (R00420, EC 5.1.3.14). Catalysed by UDP-N-acetylglucosamine 2-epimerase (non-hydrolysing): wecB (GKIL_3871).
N-Acetyl-alpha-D-glucosamine 1-phosphate => UDP-N-acetyl-alpha-D-glucosamine. UTP + N-Acetyl-alpha-D-glucosamine 1-phosphate <=> Diphosphate + UDP-N-acetyl-alpha-D-glucosamine (R00416, EC 2.7.7.23). Catalysed by bifunctional UDP-N-acetylglucosamine pyrophosphorylase / glucosamine-1-phosphate N-acetyltransferase: glmU (GKIL_0260).

[Other genes on the map]
galE (GKIL_0470): NAD-dependent epimerase/dehydratase [K01784; EC 5.1.3.2]
galE (GKIL_2186): UDP-glucose 4-epimerase [K01784; EC 5.1.3.2]
manC (GKIL_0931): mannose-1-phosphate guanylyltransferase/mannose-6-phosphate isomerase [K01809; EC 5.3.1.8]

This pathway is O-Antigen nucleotide sugar biosynthesis - Gloeobacter kilaueensis.
KEGG pathway glj00541
Class: Metabolism > Glycan biosynthesis and metabolism

[Modules complete in this genome]
dTDP-L-Rha biosynthesis, Glc-1P => dTDP-L-Rha (M00793)
GDP-L-Fuc biosynthesis, GDP-Man => GDP-L-Fuc (M01016)
